Organism: Streptomyces alkaliphilus. Proteins placed by automatic annotation (unreviewed entries).

Sub-pathway: L-alanine and anthranilate from L-kynurenine
Step 1 of 1: kynureninase (EC 3.7.1.3). Genes: kynU (FNQ90_19860, A0A7W3TGF6)
  3-hydroxy-L-kynurenine + H2O = 3-hydroxyanthranilate + L-alanine + H(+) [RHEA:25143]
  L-kynurenine + H2O = anthranilate + L-alanine + H(+) [RHEA:16813]

Pathway: L-kynurenine degradation (amino-acid degradation) in Streptomyces alkaliphilus.
